One subsystem of AGORA2 Enterococcus gallinarum ERR2221329, a genome-scale metabolic model of Enterococcus gallinarum ERR2221329, version 2.01: 12 reactions and 19 genes.

- cellobiose + H2O -> 2 D-glucose in the cytosol. 1,4-beta-D-Glucan glucohydrolase (EC 3.2.1.21), encoded by ERR2221329.contigs.RAST.CDS.2528 or ERR2221329.contigs.RAST.CDS.2262 or ERR2221329.contigs.RAST.CDS.2552 or ERR2221329.contigs.RAST.CDS.612 or ERR2221329.contigs.RAST.CDS.877 or ERR2221329.contigs.RAST.CDS.606 or ERR2221329.contigs.RAST.CDS.613 or ERR2221329.contigs.RAST.CDS.1468 or ERR2221329.contigs.RAST.CDS.1288 or ERR2221329.contigs.RAST.CDS.1293. MetaNetX MNXR6106.
- H2O + alpha-Methyl-D-glucoside <-> D-glucose + methanol in the cytosol. beta-glucosidase (methyl-alpha-D-glucoside) (EC 3.2.1.21), encoded by ERR2221329.contigs.RAST.CDS.613 or ERR2221329.contigs.RAST.CDS.606 or ERR2221329.contigs.RAST.CDS.1293 or ERR2221329.contigs.RAST.CDS.1468 or ERR2221329.contigs.RAST.CDS.1288 or ERR2221329.contigs.RAST.CDS.2528 or ERR2221329.contigs.RAST.CDS.612 or ERR2221329.contigs.RAST.CDS.877 or ERR2221329.contigs.RAST.CDS.2262 or ERR2221329.contigs.RAST.CDS.2552. MetaNetX MNXR94312.
- H2O + beta-Methylglucoside <-> D-glucose + methanol in the cytosol. beta-glucosidase (EC 3.2.1.21), encoded by ERR2221329.contigs.RAST.CDS.1468 or ERR2221329.contigs.RAST.CDS.1288 or ERR2221329.contigs.RAST.CDS.1293 or ERR2221329.contigs.RAST.CDS.606 or ERR2221329.contigs.RAST.CDS.613 or ERR2221329.contigs.RAST.CDS.2262 or ERR2221329.contigs.RAST.CDS.2552 or ERR2221329.contigs.RAST.CDS.612 or ERR2221329.contigs.RAST.CDS.877 or ERR2221329.contigs.RAST.CDS.2528. MetaNetX MNXR94313.
- Maltose + phosphate <-> beta D-Glucose 1-phosphate + D-glucose in the cytosol. Maltose phosphorylase (EC 2.4.1.8), encoded by (ERR2221329.contigs.RAST.CDS.2549 or ERR2221329.contigs.RAST.CDS.1543) and (ERR2221329.contigs.RAST.CDS.1543 or ERR2221329.contigs.RAST.CDS.2549). MetaNetX MNXR93724.
- phosphate + Trehalose <-> beta D-Glucose 1-phosphate + D-glucose in the cytosol. alpha,alpha-Trehalose:orthophosphate beta-D-glucosyltransferase (EC 2.4.1.64), encoded by (ERR2221329.contigs.RAST.CDS.2549 or ERR2221329.contigs.RAST.CDS.1543) and (ERR2221329.contigs.RAST.CDS.1543 or ERR2221329.contigs.RAST.CDS.2549). MetaNetX MNXR93767.
- H2O + Sucrose 6-phosphate -> D-Fructose + D-Glucose 6-phosphate in the cytosol. beta-fructofuranosidase (EC 3.2.1.26), encoded by ERR2221329.contigs.RAST.CDS.2755. MetaNetX MNXR82862.
- phosphate + alpha,alpha-Trehalose 6-phosphate <-> D-Glucose 1-phosphate + D-Glucose 6-phosphate in the cytosol. trehalose 6-phosphate:phosphate b-D-glucosyltransferase (EC 2.4.1.216), encoded by ERR2221329.contigs.RAST.CDS.1206. MetaNetX MNXR70913.
- ADP alpha-D-glucoside(2-) -> ADP + Glycogen + H+ in the cytosol. glycogen synthase (ADPGlc) (EC 2.4.1.21), encoded by ERR2221329.contigs.RAST.CDS.1961. MetaNetX MNXR80378.
- Glycogen + phosphate -> D-Glucose 1-phosphate in the cytosol. glycogen phosphorylase, encoded by ERR2221329.contigs.RAST.CDS.1960. MetaNetX MNXR93939.
- H2O + Maltose -> 2 D-glucose in the cytosol. Alpha-Glucosidase (EC 3.2.1.20), encoded by ERR2221329.contigs.RAST.CDS.2434. KEGG R00028; MetaNetX MNXR101350.
- H2O + Maltose 6-phosphate -> D-Glucose 6-phosphate + D-glucose in the cytosol. maltose-6-phosphate hydrolase (EC 3.2.1.122), encoded by ERR2221329.contigs.RAST.CDS.1842. MetaNetX MNXR93691.
- Acetyl-CoA + Maltose <-> Acetyl-maltose + CoA in the cytosol. maltose O-acetyltransferase (EC 2.3.1.79), encoded by ERR2221329.contigs.RAST.CDS.2241. MetaNetX MNXR3392.

Genes: ERR2221329.contigs.RAST.CDS.2528, ERR2221329.contigs.RAST.CDS.2262, ERR2221329.contigs.RAST.CDS.2552, ERR2221329.contigs.RAST.CDS.612, ERR2221329.contigs.RAST.CDS.877, ERR2221329.contigs.RAST.CDS.606, ERR2221329.contigs.RAST.CDS.613, ERR2221329.contigs.RAST.CDS.1468, ERR2221329.contigs.RAST.CDS.1288, ERR2221329.contigs.RAST.CDS.1293, ERR2221329.contigs.RAST.CDS.2755, ERR2221329.contigs.RAST.CDS.1960, ERR2221329.contigs.RAST.CDS.1961, ERR2221329.contigs.RAST.CDS.2434, ERR2221329.contigs.RAST.CDS.1842, ERR2221329.contigs.RAST.CDS.2241, ERR2221329.contigs.RAST.CDS.2549, ERR2221329.contigs.RAST.CDS.1543, ERR2221329.contigs.RAST.CDS.1206

Subsystem: Starch and sucrose metabolism